Organism: Allium sativum
Source: MapMan bin assignment (PLAZA 5.0)

Genes assigned to this bin (4):
Asa4G05150, Asa6G07162, Asa6G02120, Asa3G03158

MapMan bin: Lipid metabolism > glycerolipid biosynthesis > phosphatidylethanolamine > mitochondrial phosphatidylserine decarboxylation pathway > membrane juxtaposition-dependent route > MICOS complex > component Mic60
Identifier: 5.2.4.3.2.1.1
Parent bin: Lipid metabolism > glycerolipid biosynthesis > phosphatidylethanolamine > mitochondrial phosphatidylserine decarboxylation pathway > membrane juxtaposition-dependent route > MICOS complex
